A KEGG organism pathway
Organism: Allobranchiibius sp. GilTou73 (Prokaryotes > Bacteria > Actinomycetota > Allobranchiibius)
Projected from a reference pathway through KEGG orthologs, so not all of it need apply to this organism.

## Reactions
* Daidzin => Daidzein. Daidzin + H2O <=> Daidzein + beta-D-Glucose (R13051, EC 3.2.1.21). Catalysed by beta-glucosidase: LVQ62_10645.
* Genistin => Genistein. Genistin + H2O <=> Genistein + beta-D-Glucose (R13052, EC 3.2.1.21). Catalysed by beta-glucosidase: LVQ62_10645.
* Isoquercitrin => Quercetin. Isoquercitrin + H2O <=> Quercetin + beta-D-Glucose (R13065, EC 3.2.1.21). Catalysed by beta-glucosidase: LVQ62_10645.
* Naringenin 7-O-beta-D-glucoside => Naringenin. Naringenin 7-O-beta-D-glucoside + H2O <=> Naringenin + beta-D-Glucose (R13081, EC 3.2.1.21). Catalysed by beta-glucosidase: LVQ62_10645.

This pathway is Degradation of flavonoids - Allobranchiibius sp. GilTou73.
KEGG pathway alx00946
Class: Metabolism > Biosynthesis of other secondary metabolites
